Organism: Medicago truncatula
Source: MapMan bin assignment (PLAZA 5.0)

Genes assigned to this bin (1):
- Medtr6g033525

MapMan bin: Cell cycle organisation > organellar DNA replication > RNA primer removal > plastidial RNA exonuclease
Identifier: 13.5.6.1
Parent bin: Cell cycle organisation > organellar DNA replication > RNA primer removal
